One subsystem of AGORA2 Eubacterium hallii L2 7, a genome-scale metabolic model of Eubacterium hallii L2 7, version 2.01: 3 reactions and 8 genes.

- NAD+ + Prephenate -> 3-(4-hydroxyphenyl)pyruvate + CO2 + NADH in the cytosol. prephenate dehydrogenase (EC 1.3.1.12), encoded by g.1364.peg.1285.
- 2-Oxoglutarate + L-tyrosine <-> 3-(4-hydroxyphenyl)pyruvate + L-glutamate in the cytosol. Tyrosine Transaminase (EC 2.6.1.1, 2.6.1.5, 2.6.1.57, 2.6.1.9), encoded by (g.1364.peg.2151 or g.1364.peg.885 or g.1364.peg.516 or g.1364.peg.1651 or g.1364.peg.2193 or g.1364.peg.365) or (g.1364.peg.2151 or g.1364.peg.885) or (unknown gene and g.1364.peg.410).
- NADP+ + Prephenate -> 3-(4-hydroxyphenyl)pyruvate + CO2 + NADPH in the cytosol. PrephenateNADP+ oxidoreductase(decarboxylating) (EC 1.3.1.13), encoded by g.1364.peg.1285.

Subsystem: Tyrosine metabolism